Pathway: Acarbose and validamycin biosynthesis - Caenibius sp. WL
KEGG pathway caen00525
Organism: Caenibius sp. WL (Prokaryotes > Bacteria > Alphaproteobacteria > Caenibius)
Projected from a reference pathway through KEGG orthologs, so not all of it need apply to this organism.
Only part of this genome's gene assignments is listed here.
Class: Metabolism > Biosynthesis of other secondary metabolites

Reactions
dTDP-glucose => dTDP-4-oxo-6-deoxy-D-glucose. dTDP-glucose <=> dTDP-4-oxo-6-deoxy-D-glucose + H2O (R06513, EC 4.2.1.46). Catalysed by dTDP-glucose 4,6-dehydratase: K5X80_07000.
